# RNA processing > ribonuclease activities > endoribonuclease (RNase Z)

Organism: Eucalyptus grandis
Source: MapMan bin assignment (PLAZA 5.0)

Genes assigned to this bin (3):
- LOC104425963 (tRNase Z TRZ1)
- LOC104424699 (tRNase Z TRZ2, chloroplastic)
- LOC104423087 (tRNAse Z TRZ4, mitochondrial)

Identifier: 16.6.1
Parent bin: RNA processing > ribonuclease activities
